Tetrahydrofolate biosynthesis I

Organism: Echinochloa crus-galli
Source: Plant Reactome R-ECG-1119265; GO: tetrahydrofolate biosynthetic process (GO:0046654)

Inferred computationally, by protein orthology, from the curated rice pathway; names of forms and residue numbers follow that pathway's proteins.

Part of: Cofactor biosyntheses

Steps, following the curated links (steps without a link are placed after those that make their inputs):

Reaction 1: dihydroneopterin aldolase
dihydroneopterin -> glycolaldehyde + 6-hydroxymethyl-dihydropterin
Takes place in: cytosol
Catalyst: Homologues of dihydroneopterin aldolase (LOC_OS08G44210.1), dihydroneopterin aldolase activity (EC 4.1.2.25)
Where:
  dihydroneopterin = 7,8-dihydroneopterin
  Homologues of dihydroneopterin aldolase (LOC_OS08G44210.1) = any of scaffold153.88, scaffold154.138, scaffold284.92
Leads to: step 2

Reaction 2: 2-amino-4-hydroxy-6-hydroxymethyldihydropteridine pyrophosphokinase
6-hydroxymethyl-dihydropterin + ATP -> 2-amino-4-hydroxy-6-hydroxymethyl-7,8-dihydropteridine diphosphate + AMP
Takes place in: cytosol
Catalyst: 2-amino-4-hydroxy-6-hydroxymethyldihydropteridine diphosphokinase, 2-amino-4-hydroxy-6-hydroxymethyldihydropteridine diphosphokinase activity (EC 2.7.6.3)
Where:
  2-amino-4-hydroxy-6-hydroxymethyl-7,8-dihydropteridine diphosphate = (2-amino-4-hydroxy-7,8-dihydropteridin-6-yl)methyl trihydrogen diphosphate
  2-amino-4-hydroxy-6-hydroxymethyldihydropteridine diphosphokinase = any of Homologues of folic acid synthesis protein (LOC_OS07G42632.1), scaffold22.285
  Homologues of folic acid synthesis protein (LOC_OS07G42632.1) = any of scaffold453.20, scaffold236.84, scaffold2.446
Leads to: step 3

Reaction 3: Dihydropteroate synthase
ABENZ + 2-amino-4-hydroxy-6-hydroxymethyl-7,8-dihydropteridine diphosphate -> 7,8-dihydropteroate + PPi
Takes place in: cytosol
Catalyst: dihydropteroate synthase, dihydropteroate synthase activity (EC 2.5.1.15)
Where:
  ABENZ = 4-aminobenzoic acid
  7,8-dihydropteroate = 7,8-dihydropteroic acid
  dihydropteroate synthase = any of Homologues of folic acid synthesis protein (LOC_OS07G42632.1), Homologues of vacuolar protein-sorting protein bro1 (LOC_OS10G35250.1)
  Homologues of vacuolar protein-sorting protein bro1 (LOC_OS10G35250.1) = any of scaffold112.307, scaffold322.33, scaffold27.647

Reaction 4: dihydrofolate reductase
DHF + NADPH + H+ -> NADP+ + THF
Takes place in: cytosol
Catalyst: Homologues of bifunctional dihydrofolate reductase-thymidylate synthase (LOC_OS11G29390.1), dihydrofolate reductase activity (EC 1.5.1.3)
Where:
  DHF = dihydrofolate(2-)
  THF = (6S)-5,6,7,8-tetrahydrofolate(2-)
  Homologues of bifunctional dihydrofolate reductase-thymidylate synthase (LOC_OS11G29390.1) = any of scaffold1.534, scaffold51.49
Leads on, in another pathway, to: folylpolyglutamate synthetase (in Folate polyglutamylation I); tetrahydrofolate synthase (in Tetrahydrofolate biosynthesis II); Glycine hydroxymethyltransferase (in Glycine biosynthesis I); Glycine hydroxymethyltransferase II (in Folate polyglutamylation I)

Reaction 5: phosphoribosylglycinamide formyltransferase
10-formyl-THF + PRGA -> N-Formyl-GAR + THF
Takes place in: cytosol
Catalyst: Homologues of formyl transferase (LOC_OS05G18790.1), phosphoribosylglycinamide formyltransferase activity (EC 2.1.2.2)
Where:
  10-formyl-THF = 10-formyltetrahydrofolate(2-)
  PRGA = N(1)-(5-phospho-beta-D-ribosyl)glycinamide(1-)
  N-Formyl-GAR = N(2)-formyl-N(1)-(5-phospho-beta-D-ribosyl)glycinamide(2-)
  Homologues of formyl transferase (LOC_OS05G18790.1) = any of scaffold99.267, scaffold8.199, scaffold77.364

Participating genes (15): scaffold1.534, scaffold112.307, scaffold153.88, scaffold154.138, scaffold2.446, scaffold22.285, scaffold236.84, scaffold27.647, scaffold284.92, scaffold322.33, scaffold453.20, scaffold51.49, scaffold77.364, scaffold8.199, scaffold99.267